DTTP biosynthesis in Lapidilactobacillus concavus DSM 17758

Class: Pyrimidine metabolism. Proteins placed by automatic annotation (unreviewed entries).

Member: thymidylate synthase (EC 2.1.1.45). Genes: thyA (FC15_GL000962, A0A0R1W8D4)
  dUMP + (6R)-5,10-methylene-5,6,7,8-tetrahydrofolate = 7,8-dihydrofolate + dTMP [RHEA:12104]
